IMP biosynthesis via de novo pathway in Prochlorococcus marinus subsp. marinus str. CCMP1375

Class: Purine metabolism. Proteins placed by automatic annotation (unreviewed entries).

Sub-pathway: N(1)-(5-phospho-D-ribosyl)glycinamide from 5-phospho-alpha-D-ribose 1-diphosphate
Step 1 of 2: amidophosphoribosyltransferase (EC 2.4.2.14). Genes: purF (Pro_0004, Q7VEK8)
  5-phospho-beta-D-ribosylamine + L-glutamate + diphosphate = 5-phospho-alpha-D-ribose 1-diphosphate + L-glutamine + H2O [RHEA:14905]
Step 2 of 2: phosphoribosylamine--glycine ligase (EC 6.3.4.13). Genes: purD (Pro_1421, Q7VAN7)
  5-phospho-beta-D-ribosylamine + glycine + ATP = N(1)-(5-phospho-beta-D-ribosyl)glycinamide + ADP + phosphate + H(+) [RHEA:17453]

Sub-pathway: N(2)-formyl-N(1)-(5-phospho-D-ribosyl)glycinamide from N(1)-(5-phospho-D-ribosyl)glycinamide (10-formyl THF route)
Step 1 of 1: phosphoribosylglycinamide formyltransferase 1 (EC 2.1.2.2). Genes: purN (Pro_0945, Q7VBZ7)
  N(1)-(5-phospho-beta-D-ribosyl)glycinamide + (6R)-10-formyltetrahydrofolate = N(2)-formyl-N(1)-(5-phospho-beta-D-ribosyl)glycinamide + (6S)-5,6,7,8-tetrahydrofolate + H(+) [RHEA:15053]

Sub-pathway: 5-amino-1-(5-phospho-D-ribosyl)imidazole from N(2)-formyl-N(1)-(5-phospho-D-ribosyl)glycinamide
Step 1 of 2: phosphoribosylformylglycinamidine synthase (EC 6.3.5.3). Genes: purS (Pro_0853, Q7VC89)
  N(2)-formyl-N(1)-(5-phospho-beta-D-ribosyl)glycinamide + L-glutamine + ATP + H2O = 2-formamido-N(1)-(5-O-phospho-beta-D-ribosyl)acetamidine + L-glutamate + ADP + phosphate + H(+) [RHEA:17129]

Sub-pathway: 5-amino-1-(5-phospho-D-ribosyl)imidazole-4-carboxylate from 5-amino-1-(5-phospho-D-ribosyl)imidazole (N5-CAIR route)
Step 1 of 2: 5-(carboxyamino)imidazole ribonucleotide synthase (EC 6.3.4.18). Genes: purK (Pro_1008, Q7VBT4)
  5-amino-1-(5-phospho-beta-D-ribosyl)imidazole + hydrogencarbonate + ATP = 5-carboxyamino-1-(5-phospho-D-ribosyl)imidazole + ADP + phosphate + 2 H(+) [RHEA:19317]
Step 2 of 2: 5-(carboxyamino)imidazole ribonucleotide mutase (EC 5.4.99.18). Genes: purE (Pro_0191, Q7VE23)
  5-carboxyamino-1-(5-phospho-D-ribosyl)imidazole + H(+) = 5-amino-1-(5-phospho-D-ribosyl)imidazole-4-carboxylate [RHEA:13193]

Sub-pathway: 5-amino-1-(5-phospho-D-ribosyl)imidazole-4-carboxamide from 5-amino-1-(5-phospho-D-ribosyl)imidazole-4-carboxylate
Step 2 of 2: adenylosuccinate lyase (EC 4.3.2.2). Genes: purB (Pro_1619, Q7VA48)
  (2S)-2-[5-amino-1-(5-phospho-beta-D-ribosyl)imidazole-4-carboxamido]succinate = 5-amino-1-(5-phospho-beta-D-ribosyl)imidazole-4-carboxamide + fumarate [RHEA:23920]
  N(6)-(1,2-dicarboxyethyl)-AMP = fumarate + AMP [RHEA:16853]
